Organism: Actinomyces glycerinitolerans. Proteins placed by automatic annotation (unreviewed entries).

Sub-pathway: formate from pyruvate
Step 1 of 1: formate C-acetyltransferase (EC 2.3.1.54). Genes: ACGLYG10_2258 (A0A1M4S203)
  formate + acetyl-CoA = pyruvate + CoA [RHEA:11844]

Pathway: pyruvate fermentation (fermentation) in Actinomyces glycerinitolerans.
